MapMan bin: Protein translocation > peroxisome > importomer translocation system > receptor export system > Pex1-Pex6 subcomplex > component Pex6
Species: Cucumis sativus
Database: MapMan bin assignment (MapMan store resource 536)
Identifier: 23.4.1.5.1.2
Parent bin: Protein translocation > peroxisome > importomer translocation system > receptor export system > Pex1-Pex6 subcomplex

Genes assigned to this bin (1):
- csav3_7g028910
